Haecon_GEMv0.0 (haecon-GEM), a genome-scale metabolic model of Haemonchus contortus: subsystems with one or two reactions

Fatty acid desaturation (odd-chain)
- H+ + heptadecanoyl-CoA + NADPH + O2 -> (10Z)-heptadecenoyl-CoA + 2 H2O + NADP+ in the cytosol. MAR02288 (EC 1.14.19.1), encoded by V3C99_007524.
- H+ + heptadecanoyl-CoA + NADPH + O2 -> 9-heptadecenoyl-CoA + 2 H2O + NADP+ in the cytosol. MAR02289 (EC 1.14.19.1), encoded by V3C99_007524.

Beta oxidation of odd-chain fatty acids (peroxisomal)
- 10 CoA + 10 FAD + 10 H2O + 10 NAD+ + tricosanoyl-CoA -> 10 acetyl-CoA + 10 FADH2 + 10 H+ + 10 NADH + propanoyl-CoA in the peroxisome. MAR03056, no gene assigned. PMID 16756494.

Cholesterol biosynthesis 2
- 5alpha-cholesta-7,24-dien-3beta-ol + H+ + NADPH -> lathosterol + NADP+ in the cytosol. lanosterol D24-reductase (EC 1.3.1.72), encoded by V3C99_011012. PMID 7946524.

Glyoxylate and dicarboxylate metabolism
- 2 H2O2 -> 2 H2O + O2 in the peroxisome. hydrogen-peroxide:hydrogen-peroxide oxidoreductase (EC 1.11.1.6), encoded by V3C99_013368. PMID 12054464, 1657986.

Alkaloids biosynthesis
- ecgonine <-> Pseudoecgonine in the endoplasmic reticulum. Ecgonine Isomerase, Endoplasmatic Reticulum, no gene assigned. PMID 8572717.
- ATP + CoA + H+ + Pseudoecgonine -> AMP + PPi + Pseudoecgonyl Coenzyme A in the endoplasmic reticulum. Pseudoecgonine Coenzyme A Transferase, Endoplasmatic Reticulum, no gene assigned. PMID 8572717.

Vitamin C metabolism
- 2 H2O + NAD+ + D-glucurono-6,3-lactone -> 3 H+ + NADH + D-glucarate in the mitochondria. D-Glucuronolactone:NAD+ Oxidoreductase, Mitochondrial (EC 1.5.1.12), encoded by V3C99_012772 or V3C99_013685. PMID 3779687.
- monodehydroascorbate -> dehydroascorbic acid + H+ in the cytosol. MAR03265 (EC 1.1.1.188), no gene assigned. PMID 11160563.

Urea cycle
- 4-aminobutanal <-> 1-pyrroline + H2O in the cytosol. MAR02527, no gene assigned. PMID 10047787, 7040832.

Triacylglycerol synthesis
- acylglycerone-phosphate + H+ + NADPH -> NADP+ + Lysophosphatidic Acid in the peroxisome. Acyl-DHAP Reductase (EC 1.1.1.101), no gene assigned. PMID 23026158, 15376627.

Hippurate metabolism
- ATP + CoA + benzoate -> AMP + PPi + Benzoyl Coenzyme A in the mitochondria. Benzoyl Coenzyme A Formation, no gene assigned. PMID 20849615, 23342949.
- glycine + Benzoyl Coenzyme A -> CoA + H+ + hippurate in the mitochondria. Hippurate (Benzoylglycinate) Formation, no gene assigned. PMID 20849615, 23342949.

Heme degradation
- bilirubin + UDP-glucuronate <-> bilirubin-monoglucuronoside + UDP in the cytosol. UDP-Glucuronosyltransferase 1-10 Precursor, Cytosol, no gene assigned. PMID 21749716.

octane oxidation
- H2O + NAD+ + octanal -> 2 H+ + NADH + octanoic acid in the cytosol. MAR20017 (EC 1.2.1.3, 1.2.1.48, 1.2.1.5), encoded by V3C99_016653.
- H2O + NAD+ + octanal -> 2 H+ + NADH + octanoic acid in the endoplasmic reticulum. MAR20061 (EC 1.2.1.3, 1.2.1.48, 1.2.1.5), encoded by V3C99_016653.

Toluene degradation
- H2O + NADP+ + benzaldehyde -> benzoate + 2 H+ + NADPH in the cytosol. MAR20038 (EC 1.2.1.7), encoded by V3C99_016653.
- H2O + NAD+ + benzaldehyde -> benzoate + 2 H+ + NADH in the cytosol. MAR20039 (EC 1.2.1.28), encoded by V3C99_016653.

Insect hormone biosynthesis
- H2O + NAD+ + 2-trans,6-trans-farnesal -> 2 H+ + NADH + (2E,6E)-farnesoate in the endoplasmic reticulum. MAR20064 (EC 1.2.1.94), encoded by V3C99_016653.
- 2-trans,6-trans-farnesal + H2O + NAD+ -> 2 H+ + NADH + (2E,6E)-farnesoate in the cytosol. MAR20065 (EC 1.2.1.94), encoded by V3C99_016653.

Fatty acid degradation
- 4-oxoretinol + NAD+ -> H+ + NADH + all-trans-4-oxoretinal in the cytosol. MAR20068, encoded by V3C99_015227.

Pentose Phosphate Pathway
- H2O + sedoheptulose-1,7-bisphosphate -> Pi + sedoheptulose-7-phosphate in the cytosol. MAR20070 (EC 3.1.3.11), encoded by V3C99_017303. PMID 6998788. https://doi.org/10.1007/BF02702726